Pasteurella multocida PM 8-6

Carbohydrate-active enzymes of this genome, by CAZy family (locus or protein name [GenBank protein]).
Taxonomy ID: 747
Lineage: cellular organisms; Bacteria; Pseudomonadati; Pseudomonadota; Gammaproteobacteria; Pasteurellales; Pasteurellaceae; Pasteurella
Glycoside Hydrolases (GH) in 16 proteins; GlycosylTransferases (GT) in 36 proteins; Carbohydrate Esterases (CE) in 2 proteins; Carbohydrate-Binding Modules (CBM) in 5 proteins

GH3 (1): FH580_02410 (NagZ) [QDB92090.1]
GH13 (1): FH580_02760 (TreC) [QDB92155.1]
GH23 (4): FH580_00605 [QDB91768.1]; FH580_02545 (MltF) [QDB92113.1]; FH580_06330 (MltC) [QDB92789.1]; FH580_00950 [QDB91832.1]
GH24 (1): FH580_07915 [QDB93068.1]
GH32 (1): FH580_03555 [QDB92299.1]
GH33 (2): FH580_08950 [QDB93826.1]; FH580_10795 [QDB93569.1]
GH77 (1): FH580_11410 (MalQ) [QDB93684.1]
GH102 (1): FH580_09365 (fragment) [QDB93321.1]
GH103 (1): FH580_11560 [QDB93711.1]
GHnc (1): FH580_06940 (MltG) [QDB92895.1]
GT2 (5): FH580_11570 [QDB93712.1]; FH580_10210 [QDB93839.1]; FH580_11565 [QDB93850.1]; FH580_05560 [QDB92645.1]; FH580_06255 [QDB92775.1]
GT2+GT45 (1): FH580_00270 [QDB91707.1]
GT4 (3): FH580_07620 [QDB93016.1]; FH580_08920 [QDB93248.1]; FH580_08900 [QDB93244.1]
GT5 (1): FH580_11390 (GlgA) [QDB93680.1]
GT9 (5): FH580_07590 [QDB93012.1]; FH580_06180 [QDB92762.1]; FH580_03575 (WaaF) [QDB92303.1]; FH580_06235 [QDB93797.1]; FH580_03580 (RfaC) [QDB92304.1]
GT19 (1): FH580_02880 [QDB93770.1]
GT25 (3): FH580_07605 [QDB93015.1]; FH580_11580 [QDB93714.1]; FH580_07595 [QDB93013.1]
GT28 (1): FH580_02015 (MurG) [QDB92019.1]
GT30 (1): FH580_06250 [QDB92774.1]
GT32 (1): FH580_07695 [QDB93031.1]
GT35 (1): FH580_11385 [QDB93679.1]
GT42 (1): FH580_07460 [QDB92990.1]
GT51 (4): FH580_10890 (PbpC) [QDB93587.1]; FH580_00065 (MrcB) [QDB91671.1]; FH580_07175 [QDB92939.1]; FH580_00960 (MtgA) [QDB91834.1]
GT52 (1): FH580_11585 [QDB93715.1]
GT80 (1): FH580_01785 [QDB91974.1]
GT107+GT107 (1): FH580_10230 [QDB93840.1]
GT119 (2): FH580_03175 (RodA) [QDB92231.1]; FH580_02020 (FtsW) [QDB92020.1]
GT121 (1): FH580_03485 [QDB92289.1]
GT129 (1): FH580_11575 [QDB93713.1]
CE9 (1): FH580_09675 (NagA) [QDB93372.1]
CE11 (1): FH580_01985 (LpxC) [QDB92013.1]
CBM48+GH13 (2): FH580_11400 (GlgX) [QDB93682.1]; FH580_11405 (GlgB) [QDB93683.1]
CBM50 (1): FH580_03000 (LysM) [QDB92199.1]
CBM50+CBM50 (2): FH580_09520 [QDB93346.1]; FH580_05825 (NlpD) [QDB92695.1]